EMBL GEMs Thalassospira alkalitolerans JCM 18968: Glycerophospholipid metabolism
Organism: Thalassospira alkalitolerans JCM 18968
134 reactions and 21 genes.
The model file names no subsystems; reactions are grouped by the subsystem or pathway that their identifiers have in BiGG, VMH, KEGG or MetaCyc, so a group may be only a fragment of its pathway.

1. Acyl-(acyl carrier protein):phosphate acyltransferase (C12:0)
   Dodecanoyl-ACP (n-C12:0ACP) + H+ + Phosphate -> Acyl carrier protein + Dodecanoly-phosphate (n-C12:0)  (cytosol)
   Genes: WP_085617256.1

2. Acyl-phosphate:glycerol-3-phosphate acyltransferase (C12:0)
   Dodecanoly-phosphate (n-C12:0) + Glycerol 3-phosphate -> 1-dodecanoyl-sn-glycerol 3-phosphate + H+ + Phosphate  (cytosol)
   Genes: WP_085620597.1

3. 1-tetradecanoyl-sn-glycerol 3-phosphate O-acyltransferase (n-C12:0), EC 2.3.1.51
   1-dodecanoyl-sn-glycerol 3-phosphate + Dodecanoyl-ACP (n-C12:0ACP) -> Acyl carrier protein + 1,2-didodecanoyl-sn-glycerol 3-phosphate  (cytosol)
   Genes: WP_085616964.1

4. CDP-diacylglycerol synthetase (n-C12:0), EC 2.7.7.41
   CTP + H+ + 1,2-didodecanoyl-sn-glycerol 3-phosphate -> CDP-1,2-didodecanoylglycerol + Diphosphate  (cytosol)
   Genes: WP_085617458.1

5. Phosphatidylglycerol synthase (n-C12:0), EC 2.7.8.5
   CDP-1,2-didodecanoylglycerol + Glycerol 3-phosphate -> CMP + H+ + Phosphatidylglycerophosphate (didodecanoyl, n-C12:0)  (cytosol)
   Genes: WP_085616939.1

6. Phosphatidylglycerol phosphate phosphatase (n-C14:0), EC 3.1.3.27
   H2O + Phosphatidylglycerophosphate (didodecanoyl, n-C12:0) -> Phosphatidylglycerol (didodecanoyl, n-C12:0) + Phosphate  (cytosol)
   Genes: WP_085617391.1

7. Acylphosphatase (C12:0)
   Dodecanoly-phosphate (n-C12:0) + H2O -> Dodecanoate (n-C12:0) + 2 H+ + Phosphate  (cytosol)
   Genes: WP_085618715.1

8. 2-acyl-glycerophospho-ethanolamine acyltransferase (n-C12:0)
   2-Acyl-sn-glycero-3-phosphoethanolamine (n-C12:0) + ATP + Dodecanoate (n-C12:0) -> AMP + Phosphatidylethanolamine (didodecanoyl, n-C12:0) + Diphosphate  (cytosol)
   Genes: WP_085616527.1 or WP_085618959.1

9. Acyl-(acyl carrier protein):phosphate acyltransferase (C14:0)
   H+ + Myristoyl-ACP (n-C14:0ACP) + Phosphate -> Acyl carrier protein + Tetradecanoyl-phosphate (n-C14:0)  (cytosol)
   Genes: WP_085617256.1

10. Acyl-phosphate:glycerol-3-phosphate acyltransferase (C14:0)
   Glycerol 3-phosphate + Tetradecanoyl-phosphate (n-C14:0) -> 1-tetradecanoyl-sn-glycerol 3-phosphate + H+ + Phosphate  (cytosol)
   Genes: WP_085620597.1

11. 1-tetradecanoyl-sn-glycerol 3-phosphate O-acyltransferase (n-C14:0), EC 2.3.1.51
   1-tetradecanoyl-sn-glycerol 3-phosphate + Myristoyl-ACP (n-C14:0ACP) -> Acyl carrier protein + 1,2-ditetradecanoyl-sn-glycerol 3-phosphate  (cytosol)
   Genes: WP_085616964.1

12. CDP-diacylglycerol synthetase (n-C14:0), EC 2.7.7.41
   CTP + H+ + 1,2-ditetradecanoyl-sn-glycerol 3-phosphate -> CDP-1,2-ditetradecanoylglycerol + Diphosphate  (cytosol)
   Genes: WP_085617458.1

13. Phosphatidylglycerol synthase (n-C14:0)
   CDP-1,2-ditetradecanoylglycerol + Glycerol 3-phosphate -> CMP + H+ + Phosphatidylglycerophosphate (ditetradecanoyl, n-C14:0)  (cytosol)
   Genes: WP_085616939.1

14. Phosphatidylglycerol phosphate phosphatase (n-C14:0)
   H2O + Phosphatidylglycerophosphate (ditetradecanoyl, n-C14:0) -> Phosphatidylglycerol (ditetradecanoyl, n-C14:0) + Phosphate  (cytosol)
   Genes: WP_085617391.1

15. Phosphatidylserine syntase (n-C14:0)
   CDP-1,2-ditetradecanoylglycerol + L-Serine -> CMP + H+ + Phosphatidylserine (ditetradecanoyl, n-C14:0)  (cytosol)

16. Phosphatidylserine decarboxylase (n-C14:0)
   H+ + Phosphatidylserine (ditetradecanoyl, n-C14:0) -> CO2 + Phosphatidylethanolamine (ditetradecanoyl, n-C14:0)  (cytosol)
   Genes: WP_085620710.1

17. Phosphatidate phosphatase (n-C14:0)
   H2O + 1,2-ditetradecanoyl-sn-glycerol 3-phosphate -> 1,2-Diacyl-sn-glycerol (ditetradecanoyl, n-C14:0) + Phosphate  (cytosol)

18. Diacylglycerol kinase (n-C14:0)
   1,2-Diacyl-sn-glycerol (ditetradecanoyl, n-C14:0) + ATP -> ADP + H+ + 1,2-ditetradecanoyl-sn-glycerol 3-phosphate  (cytosol)
   Genes: WP_085620815.1

19. Acylphosphatase (C14:0)
   H2O + Tetradecanoyl-phosphate (n-C14:0) -> 2 H+ + Phosphate + Tetradecanoate (n-C14:0)  (cytosol)
   Genes: WP_085618715.1

20. Acyl-(acyl carrier protein):phosphate acyltransferase (C14:1)
   H+ + Phosphate + Cis-tetradec-7-enoyl-[acyl-carrier protein] (n-C14:1) -> Acyl carrier protein + Tetradecanoyl-phosphate (n-C14:1)  (cytosol)
   Genes: WP_085617256.1

21. Acyl-phosphate:glycerol-3-phosphate acyltransferase (C14:1)
   Glycerol 3-phosphate + Tetradecanoyl-phosphate (n-C14:1) -> 1-tetradec-7-enoyl-sn-glycerol 3-phosphate + H+ + Phosphate  (cytosol)
   Genes: WP_085620597.1

22. 1-tetradec-7-enoyl-sn-glycerol 3-phosphate O-acyltransferase (n-C14:1), EC 2.3.1.51
   1-tetradec-7-enoyl-sn-glycerol 3-phosphate + Cis-tetradec-7-enoyl-[acyl-carrier protein] (n-C14:1) -> Acyl carrier protein + 1,2-ditetradec-7-enoyl-sn-glycerol 3-phosphate  (cytosol)
   Genes: WP_085616964.1

23. CDP-diacylglycerol synthetase (n-C14:1), EC 2.7.7.41
   CTP + H+ + 1,2-ditetradec-7-enoyl-sn-glycerol 3-phosphate -> CDP-1,2-ditetradec-7-enoylglycerol + Diphosphate  (cytosol)
   Genes: WP_085617458.1

24. Phosphatidylglycerol synthase (n-C14:1)
   CDP-1,2-ditetradec-7-enoylglycerol + Glycerol 3-phosphate -> CMP + H+ + Phosphatidylglycerophosphate (ditetradec-7-enoyl, n-C14:1)  (cytosol)
   Genes: WP_085616939.1

25. Phosphatidylglycerol phosphate phosphatase (n-C14:1)
   H2O + Phosphatidylglycerophosphate (ditetradec-7-enoyl, n-C14:1) -> Phosphatidylglycerol (ditetradec-7-enoyl, n-C14:1) + Phosphate  (cytosol)
   Genes: WP_085617391.1

26. Phosphatidylserine syntase (n-C14:1)
   CDP-1,2-ditetradec-7-enoylglycerol + L-Serine -> CMP + H+ + Phosphatidylserine (ditetradec-7-enoyl, n-C14:1)  (cytosol)

27. Phosphatidylserine decarboxylase (n-C14:1)
   H+ + Phosphatidylserine (ditetradec-7-enoyl, n-C14:1) -> CO2 + Phosphatidylethanolamine (ditetradec-7-enoyl, n-C14:1)  (cytosol)
   Genes: WP_085620710.1

28. Phosphatidate phosphatase (n-C14:1)
   H2O + 1,2-ditetradec-7-enoyl-sn-glycerol 3-phosphate -> 1,2-Diacyl-sn-glycerol (ditetradec-7-enoyl, n-C14:1) + Phosphate  (cytosol)

29. Diacylglycerol kinase (n-C14:1)
   1,2-Diacyl-sn-glycerol (ditetradec-7-enoyl, n-C14:1) + ATP -> ADP + H+ + 1,2-ditetradec-7-enoyl-sn-glycerol 3-phosphate  (cytosol)
   Genes: WP_085620815.1

30. Acylphosphatase (C14:1)
   H2O + Tetradecanoyl-phosphate (n-C14:1) -> 2 H+ + Phosphate + Tetradecenoate (n-C14:1)  (cytosol)
   Genes: WP_085618715.1

31. Acyl-(acyl carrier protein):phosphate acyltransferase (C16:0)
   H+ + Palmitoyl-ACP (n-C16:0ACP) + Phosphate -> Acyl carrier protein + Hexadecanoyl-phosphate (n-C16:0)  (cytosol)
   Genes: WP_085617256.1

32. Acyl-phosphate:glycerol-3-phosphate acyltransferase (C16:0)
   Glycerol 3-phosphate + Hexadecanoyl-phosphate (n-C16:0) -> 1-hexadecanoyl-sn-glycerol 3-phosphate + H+ + Phosphate  (cytosol)
   Genes: WP_085620597.1

33. 1-hexadecanoyl-sn-glycerol 3-phosphate O-acyltransferase (n-C16:0), EC 2.3.1.51
   1-hexadecanoyl-sn-glycerol 3-phosphate + Palmitoyl-ACP (n-C16:0ACP) -> Acyl carrier protein + 1,2-dihexadecanoyl-sn-glycerol 3-phosphate  (cytosol)
   Genes: WP_085615229.1 or WP_085616964.1

34. CDP-diacylglycerol synthetase (n-C16:0), EC 2.7.7.41
   CTP + H+ + 1,2-dihexadecanoyl-sn-glycerol 3-phosphate -> CDP-1,2-dihexadecanoylglycerol + Diphosphate  (cytosol)
   Genes: WP_085617458.1

35. Phosphatidylglycerol synthase (n-C16:0), EC 2.7.8.5
   CDP-1,2-dihexadecanoylglycerol + Glycerol 3-phosphate -> CMP + H+ + Phosphatidylglycerophosphate (dihexadecanoyl, n-C16:0)  (cytosol)
   Genes: WP_085616939.1

36. Phosphatidylglycerol phosphate phosphatase (n-C16:0), EC 3.1.3.27
   H2O + Phosphatidylglycerophosphate (dihexadecanoyl, n-C16:0) -> Phosphatidylglycerol (dihexadecanoyl, n-C16:0) + Phosphate  (cytosol)
   Genes: WP_085617391.1

37. Phosphatidylserine syntase (n-C16:0), EC 2.7.8.8
   CDP-1,2-dihexadecanoylglycerol + L-Serine -> CMP + H+ + Phosphatidylserine (dihexadecanoyl, n-C16:0)  (cytosol)
   Genes: WP_085620689.1

38. Phosphatidylserine decarboxylase (n-C16:0), EC 4.1.1.65
   H+ + Phosphatidylserine (dihexadecanoyl, n-C16:0) -> CO2 + Phosphatidylethanolamine (dihexadecanoyl, n-C16:0)  (cytosol)
   Genes: WP_085620710.1

39. Phosphatidate phosphatase (n-C16:0), EC 3.1.3.4
   H2O + 1,2-dihexadecanoyl-sn-glycerol 3-phosphate -> 1,2-Diacyl-sn-glycerol (dihexadecanoyl, n-C16:0) + Phosphate  (cytosol)

40. Diacylglycerol kinase (n-C16:0), EC 2.7.1.107
   1,2-Diacyl-sn-glycerol (dihexadecanoyl, n-C16:0) + ATP -> ADP + H+ + 1,2-dihexadecanoyl-sn-glycerol 3-phosphate  (cytosol)
   Genes: WP_085620815.1

41. Acylphosphatase (C16:0)
   H2O + Hexadecanoyl-phosphate (n-C16:0) -> 2 H+ + Hexadecanoate (n-C16:0) + Phosphate  (cytosol)
   Genes: WP_085618715.1

42. Acyl-(acyl carrier protein):phosphate acyltransferase (C16:1)
   H+ + Cis-hexadec-9-enoyl-[acyl-carrier protein] (n-C16:1) + Phosphate -> Acyl carrier protein + Hexadecanoyl-phosphate (n-C16:1)  (cytosol)
   Genes: WP_085617256.1

43. Acyl-phosphate:glycerol-3-phosphate acyltransferase (C16:1)
   Glycerol 3-phosphate + Hexadecanoyl-phosphate (n-C16:1) -> 1-hexadec-9-enoyl-sn-glycerol 3-phosphate + H+ + Phosphate  (cytosol)
   Genes: WP_085620597.1

44. 1-hexadec-7-enoyl-sn-glycerol 3-phosphate O-acyltransferase (n-C16:1), EC 2.3.1.51
   1-hexadec-9-enoyl-sn-glycerol 3-phosphate + Cis-hexadec-9-enoyl-[acyl-carrier protein] (n-C16:1) -> Acyl carrier protein + 1,2-dihexadec-9-enoyl-sn-glycerol 3-phosphate  (cytosol)
   Genes: WP_085616964.1

45. CDP-diacylglycerol synthetase (n-C16:1), EC 2.7.7.41
   CTP + H+ + 1,2-dihexadec-9-enoyl-sn-glycerol 3-phosphate -> CDP-1,2-dihexadec-9-enoylglycerol + Diphosphate  (cytosol)
   Genes: WP_085617458.1

46. Phosphatidylglycerol synthase (n-C16:1), EC 2.7.8.5
   CDP-1,2-dihexadec-9-enoylglycerol + Glycerol 3-phosphate -> CMP + H+ + Phosphatidylglycerophosphate (dihexadec-9-enoyl, n-C16:1)  (cytosol)
   Genes: WP_085616939.1

47. Phosphatidylglycerol phosphate phosphatase (n-C16:1), EC 3.1.3.27
   H2O + Phosphatidylglycerophosphate (dihexadec-9-enoyl, n-C16:1) -> Phosphatidylglycerol (dihexadec-9-enoyl, n-C16:1) + Phosphate  (cytosol)
   Genes: WP_085617391.1

48. Phosphatidylserine syntase (n-C16:1), EC 2.7.8.8
   CDP-1,2-dihexadec-9-enoylglycerol + L-Serine -> CMP + H+ + Phosphatidylserine (dihexadec-9-enoyl, n-C16:1)  (cytosol)

49. Phosphatidylserine decarboxylase (n-C16:1), EC 4.1.1.65
   H+ + Phosphatidylserine (dihexadec-9-enoyl, n-C16:1) -> CO2 + Phosphatidylethanolamine (dihexadec-9enoyl, n-C16:1)  (cytosol)
   Genes: WP_085620710.1

50. Acylphosphatase (C16:1)
   H2O + Hexadecanoyl-phosphate (n-C16:1) -> 2 H+ + Hexadecenoate (n-C16:1) + Phosphate  (cytosol)
   Genes: WP_085618715.1

51. Acyl-(acyl carrier protein):phosphate acyltransferase (C18:0)
   H+ + Octadecanoyl-ACP (n-C18:0ACP) + Phosphate -> Acyl carrier protein + Octadecanoyl-phosphate (n-C18:0)  (cytosol)
   Genes: WP_085617256.1

52. Acyl-phosphate:glycerol-3-phosphate acyltransferase (C18:0)
   Glycerol 3-phosphate + Octadecanoyl-phosphate (n-C18:0) -> 1-octadecanoyl-sn-glycerol 3-phosphate + H+ + Phosphate  (cytosol)
   Genes: WP_085620597.1

53. 1-octadecanoyl-sn-glycerol 3-phosphate O-acyltransferase (n-C18:0), EC 2.3.1.51
   1-octadecanoyl-sn-glycerol 3-phosphate + Octadecanoyl-ACP (n-C18:0ACP) -> Acyl carrier protein + 1,2-dioctadecanoyl-sn-glycerol 3-phosphate  (cytosol)
   Genes: WP_085616964.1

54. CDP-diacylglycerol synthetase (n-C18:0), EC 2.7.7.41
   CTP + H+ + 1,2-dioctadecanoyl-sn-glycerol 3-phosphate -> CDP-1,2-dioctadecanoylglycerol + Diphosphate  (cytosol)
   Genes: WP_085617458.1

55. Phosphatidylglycerol synthase (n-C18:0), EC 2.7.8.5
   CDP-1,2-dioctadecanoylglycerol + Glycerol 3-phosphate -> CMP + H+ + Phosphatidylglycerophosphate (dioctadecanoyl, n-C18:0)  (cytosol)
   Genes: WP_085616939.1

56. Phosphatidylglycerol phosphate phosphatase (n-C18:0), EC 3.1.3.27
   H2O + Phosphatidylglycerophosphate (dioctadecanoyl, n-C18:0) -> Phosphatidylglycerol (dioctadecanoyl, n-C18:0) + Phosphate  (cytosol)
   Genes: WP_085617391.1

57. Phosphatidylserine syntase (n-C18:0), EC 2.7.8.8
   CDP-1,2-dioctadecanoylglycerol + L-Serine -> CMP + H+ + Phosphatidylserine (dioctadecanoyl, n-C18:0)  (cytosol)
   Genes: WP_085620689.1

58. Phosphatidylserine decarboxylase (n-C18:0), EC 4.1.1.65
   H+ + Phosphatidylserine (dioctadecanoyl, n-C18:0) -> CO2 + Phosphatidylethanolamine (dioctadecanoyl, n-C18:0)  (cytosol)
   Genes: WP_085620710.1

59. Phosphatidate phosphatase (n-C18:0)
   H2O + 1,2-dioctadecanoyl-sn-glycerol 3-phosphate -> 1,2-Diacyl-sn-glycerol (dioctadecanoyl, n-C18:0) + Phosphate  (cytosol)

60. Diacylglycerol kinase (n-C18:0)
   1,2-Diacyl-sn-glycerol (dioctadecanoyl, n-C18:0) + ATP -> ADP + H+ + 1,2-dioctadecanoyl-sn-glycerol 3-phosphate  (cytosol)
   Genes: WP_085620815.1

61. Acylphosphatase (C18:0)
   H2O + Octadecanoyl-phosphate (n-C18:0) -> 2 H+ + Octadecanoate (n-C18:0) + Phosphate  (cytosol)
   Genes: WP_085618715.1

62. Acyl-(acyl carrier protein):phosphate acyltransferase (C18:1)
   H+ + Cis-octadec-11-enoyl-[acyl-carrier protein] (n-C18:1) + Phosphate -> Acyl carrier protein + Octadecanoyl-phosphate (n-C18:1)  (cytosol)
   Genes: WP_085617256.1

63. Acyl-phosphate:glycerol-3-phosphate acyltransferase (C18:1)
   Glycerol 3-phosphate + Octadecanoyl-phosphate (n-C18:1) -> 1-octadec-11-enoyl-sn-glycerol 3-phosphate + H+ + Phosphate  (cytosol)
   Genes: WP_085620597.1

64. 1-octadec-7-enoyl-sn-glycerol 3-phosphate O-acyltransferase (n-C18:1), EC 2.3.1.51
   1-octadec-11-enoyl-sn-glycerol 3-phosphate + Cis-octadec-11-enoyl-[acyl-carrier protein] (n-C18:1) -> Acyl carrier protein + 1,2-dioctadec-11-enoyl-sn-glycerol 3-phosphate  (cytosol)
   Genes: WP_085616964.1

65. CDP-diacylglycerol synthetase (n-C18:1), EC 2.7.7.41
   CTP + H+ + 1,2-dioctadec-11-enoyl-sn-glycerol 3-phosphate -> CDP-1,2-dioctadec-11-enoylglycerol + Diphosphate  (cytosol)
   Genes: WP_085617458.1

66. Phosphatidylglycerol synthase (n-C18:1), EC 2.7.8.5
   CDP-1,2-dioctadec-11-enoylglycerol + Glycerol 3-phosphate -> CMP + H+ + Phosphatidylglycerophosphate (dioctadec-11-enoyl, n-C18:1)  (cytosol)
   Genes: WP_085616939.1

67. Phosphatidylglycerol phosphate phosphatase (n-C18:1), EC 3.1.3.27
   H2O + Phosphatidylglycerophosphate (dioctadec-11-enoyl, n-C18:1) -> Phosphatidylglycerol (dioctadec-11-enoyl, n-C18:1) + Phosphate  (cytosol)
   Genes: WP_085617391.1

68. Phosphatidylserine syntase (n-C18:1), EC 2.7.8.8
   CDP-1,2-dioctadec-11-enoylglycerol + L-Serine -> CMP + H+ + Phosphatidylserine (dioctadec-11-enoyl, n-C18:1)  (cytosol)

69. Phosphatidylserine decarboxylase (n-C18:1), EC 4.1.1.65
   H+ + Phosphatidylserine (dioctadec-11-enoyl, n-C18:1) -> CO2 + Phosphatidylethanolamine (dioctadec-11-enoyl, n-C18:1)  (cytosol)
   Genes: WP_085620710.1

70. Acylphosphatase (C18:1)
   H2O + Octadecanoyl-phosphate (n-C18:1) -> 2 H+ + Octadecenoate (n-C18:1) + Phosphate  (cytosol)
   Genes: WP_085618715.1

71. Diacylglycerol kinase (n-C12:0)
   1,2-Diacyl-sn-glycerol (didodecanoyl, n-C12:0) + ATP -> ADP + H+ + 1,2-didodecanoyl-sn-glycerol 3-phosphate  (cytosol)
   Genes: WP_085620815.1

72. Diacylglycerol kinase (n-C16:1)
   1,2-Diacyl-sn-glycerol (dihexadec-9-enoyl, n-C16:1) + ATP -> ADP + H+ + 1,2-dihexadec-9-enoyl-sn-glycerol 3-phosphate  (cytosol)
   Genes: WP_085620815.1

73. Diacylglycerol kinase (n-C18:1)
   1,2-Diacyl-sn-glycerol (dioctadec-11-enoyl, n-C18:1) + ATP -> ADP + H+ + 1,2-dioctadec-11-enoyl-sn-glycerol 3-phosphate  (cytosol)
   Genes: WP_085620815.1

74. Glycerophosphodiester phosphodiesterase (Glycerophosphocholine), EC 3.1.4.46
   Sn-Glycero-3-phosphocholine + H2O -> Choline + Glycerol 3-phosphate + H+  (cytosol)
   Genes: WP_085615653.1 or WP_085619294.1 or WP_085620659.1

75. Glycerol-3-phosphate acyltransferase (C16:0), EC 2.3.1.15
   Glycerol 3-phosphate + Palmitoyl-ACP (n-C16:0ACP) -> 1-hexadecanoyl-sn-glycerol 3-phosphate + Acyl carrier protein  (cytosol)
   Genes: WP_085616150.1

76. Glycerol-3-phosphate acyltransferase (C16:1), EC 2.3.1.15
   Glycerol 3-phosphate + Cis-hexadec-9-enoyl-[acyl-carrier protein] (n-C16:1) -> 1-hexadec-9-enoyl-sn-glycerol 3-phosphate + Acyl carrier protein  (cytosol)
   Genes: WP_085616150.1

77. Glycerol-3-phosphate acyltransferase (C18:0), EC 2.3.1.15
   Glycerol 3-phosphate + Octadecanoyl-ACP (n-C18:0ACP) -> 1-octadecanoyl-sn-glycerol 3-phosphate + Acyl carrier protein  (cytosol)
   Genes: WP_085616150.1

78. Glycerol-3-phosphate acyltransferase (C18:1), EC 2.3.1.15
   Glycerol 3-phosphate + Cis-octadec-11-enoyl-[acyl-carrier protein] (n-C18:1) -> 1-octadec-11-enoyl-sn-glycerol 3-phosphate + Acyl carrier protein  (cytosol)
   Genes: WP_085616150.1

79. Glycerol-3-phosphate dehydrogenase (NAD), EC 1.1.1.94
   Glycerol 3-phosphate + Nicotinamide adenine dinucleotide <-> Dihydroxyacetone phosphate + H+ + Nicotinamide adenine dinucleotide - reduced  (cytosol)
   Genes: WP_085614743.1 or WP_085617601.1 or WP_085620604.1

80. Glycerol-3-phosphate dehydrogenase (NADP), EC 1.1.1.94
   Dihydroxyacetone phosphate + H+ + Nicotinamide adenine dinucleotide phosphate - reduced -> Glycerol 3-phosphate + Nicotinamide adenine dinucleotide phosphate  (cytosol)
   Genes: WP_085614743.1

81. Glycerophosphodiester phosphodiesterase (Glycerophosphocholine), EC 3.1.4.46
   Sn-Glycero-3-phosphocholine + H2O -> Choline + Glycerol 3-phosphate + H+  (periplasm)
   Genes: WP_085620659.1

82. Glycerophosphodiester phosphodiesterase (Glycerophosphoethanolamine), EC 3.1.4.46
   Sn-Glycero-3-phosphoethanolamine + H2O -> Ethanolamine + Glycerol 3-phosphate + H+  (cytosol)
   Genes: WP_085615653.1 or WP_085619294.1 or WP_085620659.1

83. Glycerophosphodiester phosphodiesterase (Glycerophosphoserine), EC 3.1.4.46
   Glycerophosphoserine + H2O -> Glycerol 3-phosphate + H+ + L-Serine  (cytosol)
   Genes: WP_085615653.1 or WP_085620659.1

84. Glycerophosphodiester phosphodiesterase (Glycerophosphoserine), EC 3.1.4.46
   Glycerophosphoserine + H2O -> Glycerol 3-phosphate + H+ + L-Serine  (periplasm)
   Genes: WP_085620659.1

85. Glycerophosphodiester phosphodiesterase (Glycerophosphoglycerol), EC 3.1.4.46
   Glycerophosphoglycerol + H2O -> Glycerol + Glycerol 3-phosphate + H+  (cytosol)
   Genes: WP_085615653.1 or WP_085619294.1 or WP_085620659.1

86. Glycerophosphodiester phosphodiesterase (Glycerophosphoinositol), EC 3.1.4.44
   Sn-Glycero-3-phospho-1-inositol + H2O -> Glycerol 3-phosphate + H+ + Myo-Inositol  (cytosol)
   Genes: WP_085615653.1 or WP_085620659.1

87. Glycerophosphodiester phosphodiesterase (Glycerophosphoinositol), EC 3.1.4.44
   Sn-Glycero-3-phospho-1-inositol + H2O -> Glycerol 3-phosphate + H+ + Myo-Inositol  (periplasm)
   Genes: WP_085620659.1

88. Phosphatidate phosphatase (periplasmic, n-C12:0)
   H2O + 1,2-didodecanoyl-sn-glycerol 3-phosphate -> 1,2-Diacyl-sn-glycerol (didodecanoyl, n-C12:0) + Phosphate  (periplasm)

89. Phosphatidylglycerol phosphate phosphatase (periplasm, n-C14:0), EC 3.1.3.27
   H2O + Phosphatidylglycerophosphate (didodecanoyl, n-C12:0) -> Phosphatidylglycerol (didodecanoyl, n-C12:0) + Phosphate  (periplasm)
   Genes: WP_085617391.1

90. Phospholipase A2 (phosphatidylglycerol, n-C12:0) (periplasm)
   H2O + Phosphatidylglycerol (didodecanoyl, n-C12:0) -> 1-Acyl-sn-glycero-3-phosphoglycerol (n-C12:0) + Dodecanoate (n-C12:0) + H+  (periplasm)

91. Lysophospholipase L1 (2-acylglycerophosphoglycerol, n-C12:0) (periplasm)
   1-Acyl-sn-glycero-3-phosphoglycerol (n-C12:0) + H2O -> Dodecanoate (n-C12:0) + Glycerophosphoglycerol + H+  (periplasm)
   Genes: WP_085614627.1

92. Glycerophosphodiester phosphodiesterase (Glycerophosphoglycerol), EC 3.1.4.46
   Glycerophosphoglycerol + H2O -> Glycerol + Glycerol 3-phosphate + H+  (periplasm)
   Genes: WP_085620659.1

93. Phosphatidylglycerol phosphate phosphatase (periplasm, n-C14:0)
   H2O + Phosphatidylglycerophosphate (ditetradecanoyl, n-C14:0) -> Phosphatidylglycerol (ditetradecanoyl, n-C14:0) + Phosphate  (periplasm)
   Genes: WP_085617391.1

94. Phospholipase A2 (phosphatidylglycerol, n-C14:0) (periplasm)
   H2O + Phosphatidylglycerol (ditetradecanoyl, n-C14:0) -> 1-Acyl-sn-glycero-3-phosphoglycerol (n-C14:0) + H+ + Tetradecanoate (n-C14:0)  (periplasm)

95. Lysophospholipase L1 (2-acylglycerophosphoglycerol, n-C14:0) (periplasm)
   1-Acyl-sn-glycero-3-phosphoglycerol (n-C14:0) + H2O -> Glycerophosphoglycerol + H+ + Tetradecanoate (n-C14:0)  (periplasm)
   Genes: WP_085614627.1

96. Phosphatidylglycerol phosphate phosphatase (periplasm, n-C14:1)
   H2O + Phosphatidylglycerophosphate (ditetradec-7-enoyl, n-C14:1) -> Phosphatidylglycerol (ditetradec-7-enoyl, n-C14:1) + Phosphate  (periplasm)
   Genes: WP_085617391.1

97. Phospholipase A2 (phosphatidylglycerol, n-C14:1) (periplasm)
   H2O + Phosphatidylglycerol (ditetradec-7-enoyl, n-C14:1) -> 1-Acyl-sn-glycero-3-phosphoglycerol (n-C14:1) + H+ + Tetradecenoate (n-C14:1)  (periplasm)

98. Lysophospholipase L1 (2-acylglycerophosphoglycerol, n-C14:1) (periplasm)
   1-Acyl-sn-glycero-3-phosphoglycerol (n-C14:1) + H2O -> Glycerophosphoglycerol + H+ + Tetradecenoate (n-C14:1)  (periplasm)
   Genes: WP_085614627.1

99. Phosphatidylglycerol phosphate phosphatase (periplasm, n-C16:0), EC 3.1.3.27
   H2O + Phosphatidylglycerophosphate (dihexadecanoyl, n-C16:0) -> Phosphatidylglycerol (dihexadecanoyl, n-C16:0) + Phosphate  (periplasm)
   Genes: WP_085617391.1

100. Phospholipase A2 (phosphatidylglycerol, n-C16:0) (periplasm)
   H2O + Phosphatidylglycerol (dihexadecanoyl, n-C16:0) -> 1-Acyl-sn-glycero-3-phosphoglycerol (n-C16:0) + H+ + Hexadecanoate (n-C16:0)  (periplasm)

101. Lysophospholipase L1 (2-acylglycerophosphoglycerol, n-C16:0) (periplasm)
   1-Acyl-sn-glycero-3-phosphoglycerol (n-C16:0) + H2O -> Glycerophosphoglycerol + H+ + Hexadecanoate (n-C16:0)  (periplasm)
   Genes: WP_085614627.1

102. Phosphatidylglycerol phosphate phosphatase (periplasm, n-C16:1), EC 3.1.3.27
   H2O + Phosphatidylglycerophosphate (dihexadec-9-enoyl, n-C16:1) -> Phosphatidylglycerol (dihexadec-9-enoyl, n-C16:1) + Phosphate  (periplasm)
   Genes: WP_085617391.1

103. Phospholipase A2 (phosphatidylglycerol, n-C16:1) (periplasm)
   H2O + Phosphatidylglycerol (dihexadec-9-enoyl, n-C16:1) -> 1-Acyl-sn-glycero-3-phosphoglycerol (n-C16:1) + H+ + Hexadecenoate (n-C16:1)  (periplasm)

104. Lysophospholipase L1 (2-acylglycerophosphoglycerol, n-C16:1) (periplasm)
   1-Acyl-sn-glycero-3-phosphoglycerol (n-C16:1) + H2O -> Glycerophosphoglycerol + H+ + Hexadecenoate (n-C16:1)  (periplasm)
   Genes: WP_085614627.1

105. Phosphatidylglycerol phosphate phosphatase (periplasm, n-C18:0), EC 3.1.3.27
   H2O + Phosphatidylglycerophosphate (dioctadecanoyl, n-C18:0) -> Phosphatidylglycerol (dioctadecanoyl, n-C18:0) + Phosphate  (periplasm)
   Genes: WP_085617391.1

106. Phospholipase A2 (phosphatidylglycerol, n-C18:0) (periplasm)
   H2O + Phosphatidylglycerol (dioctadecanoyl, n-C18:0) -> 1-Acyl-sn-glycero-3-phosphoglycerol (n-C18:0) + H+ + Octadecanoate (n-C18:0)  (periplasm)

107. Lysophospholipase L1 (2-acylglycerophosphoglycerol, n-C18:0) (periplasm)
   1-Acyl-sn-glycero-3-phosphoglycerol (n-C18:0) + H2O -> Glycerophosphoglycerol + H+ + Octadecanoate (n-C18:0)  (periplasm)
   Genes: WP_085614627.1

108. Phosphatidylglycerol phosphate phosphatase (periplasm, n-C18:1), EC 3.1.3.27
   H2O + Phosphatidylglycerophosphate (dioctadec-11-enoyl, n-C18:1) -> Phosphatidylglycerol (dioctadec-11-enoyl, n-C18:1) + Phosphate  (periplasm)
   Genes: WP_085617391.1

109. Phospholipase A2 (phosphatidylglycerol, n-C18:1) (periplasm)
   H2O + Phosphatidylglycerol (dioctadec-11-enoyl, n-C18:1) -> 1-Acyl-sn-glycero-3-phosphoglycerol (n-C18:1) + H+ + Octadecenoate (n-C18:1)  (periplasm)

110. Lysophospholipase L1 (2-acylglycerophosphoglycerol, n-C18:1) (periplasm)
   1-Acyl-sn-glycero-3-phosphoglycerol (n-C18:1) + H2O -> Glycerophosphoglycerol + H+ + Octadecenoate (n-C18:1)  (periplasm)
   Genes: WP_085614627.1

111. Phospholipase A1 (phosphatidylethanolamine, n-C12:0) (periplasm)
   H2O + Phosphatidylethanolamine (didodecanoyl, n-C12:0) -> 2-Acyl-sn-glycero-3-phosphoethanolamine (n-C12:0) + Dodecanoate (n-C12:0) + H+  (periplasm)

112. Phospholipase A2 (phosphatidate, n-C14:0) (periplasm), EC 3.1.1.4
   H2O + 1,2-ditetradecanoyl-sn-glycerol 3-phosphate -> 1-tetradecanoyl-sn-glycerol 3-phosphate + H+ + Tetradecanoate (n-C14:0)  (periplasm)

113. Lysophospholipase L1 (2-acylglycerophosphotidate, n-C14:0) (periplasm), EC 3.1.1.5
   1-tetradecanoyl-sn-glycerol 3-phosphate + H2O -> Glycerol 3-phosphate + H+ + Tetradecanoate (n-C14:0)  (periplasm)
   Genes: WP_085614627.1

114. Phospholipase A2 (phosphatidate, n-C14:1) (periplasm), EC 3.1.1.4
   H2O + 1,2-ditetradec-7-enoyl-sn-glycerol 3-phosphate -> 1-tetradec-7-enoyl-sn-glycerol 3-phosphate + H+ + Tetradecenoate (n-C14:1)  (periplasm)

115. Lysophospholipase L1 (2-acylglycerophosphotidate, n-C14:1) (periplasm), EC 3.1.1.5
   1-tetradec-7-enoyl-sn-glycerol 3-phosphate + H2O -> Glycerol 3-phosphate + H+ + Tetradecenoate (n-C14:1)  (periplasm)
   Genes: WP_085614627.1

116. Phospholipase A2 (phosphatidate, n-C16:0) (periplasm), EC 3.1.1.4
   H2O + 1,2-dihexadecanoyl-sn-glycerol 3-phosphate -> 1-hexadecanoyl-sn-glycerol 3-phosphate + H+ + Hexadecanoate (n-C16:0)  (periplasm)

117. Lysophospholipase L1 (2-acylglycerophosphotidate, n-C16:0) (periplasm), EC 3.1.1.5
   1-hexadecanoyl-sn-glycerol 3-phosphate + H2O -> Glycerol 3-phosphate + H+ + Hexadecanoate (n-C16:0)  (periplasm)
   Genes: WP_085614627.1

118. Phospholipase A2 (phosphatidate, n-C16:1) (periplasm)
   H2O + 1,2-dihexadec-9-enoyl-sn-glycerol 3-phosphate -> 1-hexadec-9-enoyl-sn-glycerol 3-phosphate + H+ + Hexadecenoate (n-C16:1)  (periplasm)

119. Lysophospholipase L1 (2-acylglycerophosphotidate, n-C16:1) (periplasm)
   1-hexadec-9-enoyl-sn-glycerol 3-phosphate + H2O -> Glycerol 3-phosphate + H+ + Hexadecenoate (n-C16:1)  (periplasm)
   Genes: WP_085614627.1

120. Phospholipase A2 (phosphatidate, n-C18:0) (periplasm), EC 3.1.1.4
   H2O + 1,2-dioctadecanoyl-sn-glycerol 3-phosphate -> 1-octadecanoyl-sn-glycerol 3-phosphate + H+ + Octadecanoate (n-C18:0)  (periplasm)

121. Lysophospholipase L1 (2-acylglycerophosphotidate, n-C18:0) (periplasm), EC 3.1.1.5
   1-octadecanoyl-sn-glycerol 3-phosphate + H2O -> Glycerol 3-phosphate + H+ + Octadecanoate (n-C18:0)  (periplasm)
   Genes: WP_085614627.1

122. Phospholipase A2 (phosphatidate, n-C18:1) (periplasm)
   H2O + 1,2-dioctadec-11-enoyl-sn-glycerol 3-phosphate -> 1-octadec-11-enoyl-sn-glycerol 3-phosphate + H+ + Octadecenoate (n-C18:1)  (periplasm)

123. Lysophospholipase L1 (2-acylglycerophosphotidate, n-C18:1) (periplasm)
   1-octadec-11-enoyl-sn-glycerol 3-phosphate + H2O -> Glycerol 3-phosphate + H+ + Octadecenoate (n-C18:1)  (periplasm)
   Genes: WP_085614627.1

124. Phospholipase A2 (phosphatidylethanolamine, n-C14:0) (periplasm)
   H2O + Phosphatidylethanolamine (ditetradecanoyl, n-C14:0) -> 1-Acyl-sn-glycero-3-phosphoethanolamine (n-C14:0) + H+ + Tetradecanoate (n-C14:0)  (periplasm)

125. Lysophospholipase L1 (2-acylglycerophosphoethanolamine, n-C14:0) (periplasm)
   1-Acyl-sn-glycero-3-phosphoethanolamine (n-C14:0) + H2O -> Sn-Glycero-3-phosphoethanolamine + H+ + Tetradecanoate (n-C14:0)  (periplasm)
   Genes: WP_085614627.1

126. Glycerophosphodiester phosphodiesterase (Glycerophosphoethanolamine), EC 3.1.4.46
   Sn-Glycero-3-phosphoethanolamine + H2O -> Ethanolamine + Glycerol 3-phosphate + H+  (periplasm)
   Genes: WP_085620659.1

127. Phospholipase A2 (phosphatidylethanolamine, n-C14:1) (periplasm)
   H2O + Phosphatidylethanolamine (ditetradec-7-enoyl, n-C14:1) -> 1-Acyl-sn-glycero-3-phosphoethanolamine (n-C14:1) + H+ + Tetradecenoate (n-C14:1)  (periplasm)

128. Lysophospholipase L1 (2-acylglycerophosphoethanolamine, n-C14:1) (periplasm)
   1-Acyl-sn-glycero-3-phosphoethanolamine (n-C14:1) + H2O -> Sn-Glycero-3-phosphoethanolamine + H+ + Tetradecenoate (n-C14:1)  (periplasm)
   Genes: WP_085614627.1

129. Phospholipase A2 (phosphatidylethanolamine, n-C16:0) (periplasm)
   H2O + Phosphatidylethanolamine (dihexadecanoyl, n-C16:0) -> 1-Acyl-sn-glycero-3-phosphoethanolamine (n-C16:0) + H+ + Hexadecanoate (n-C16:0)  (periplasm)

130. Lysophospholipase L1 (2-acylglycerophosphoethanolamine, n-C16:0) (periplasm)
   1-Acyl-sn-glycero-3-phosphoethanolamine (n-C16:0) + H2O -> Sn-Glycero-3-phosphoethanolamine + H+ + Hexadecanoate (n-C16:0)  (periplasm)
   Genes: WP_085614627.1

131. Phospholipase A2 (phosphatidylethanolamine, n-C16:1) (periplasm)
   H2O + Phosphatidylethanolamine (dihexadec-9enoyl, n-C16:1) -> 1-Acyl-sn-glycero-3-phosphoethanolamine (n-C16:1) + H+ + Hexadecenoate (n-C16:1)  (periplasm)

132. Lysophospholipase L1 (2-acylglycerophosphoethanolamine, n-C16:1) (periplasm)
   1-Acyl-sn-glycero-3-phosphoethanolamine (n-C16:1) + H2O -> Sn-Glycero-3-phosphoethanolamine + H+ + Hexadecenoate (n-C16:1)  (periplasm)
   Genes: WP_085614627.1

133. Phospholipase A2 (phosphatidylethanolamine, n-C18:0) (periplasm)
   H2O + Phosphatidylethanolamine (dioctadecanoyl, n-C18:0) -> 1-Acyl-sn-glycero-3-phosphoethanolamine (n-C18:0) + H+ + Octadecanoate (n-C18:0)  (periplasm)

134. Lysophospholipase L1 (2-acylglycerophosphoethanolamine, n-C18:0) (periplasm)
   1-Acyl-sn-glycero-3-phosphoethanolamine (n-C18:0) + H2O -> Sn-Glycero-3-phosphoethanolamine + H+ + Octadecanoate (n-C18:0)  (periplasm)
   Genes: WP_085614627.1